L-lysine biosynthesis via DAP pathway in Methanobrevibacter olleyae

Class: Amino-acid biosynthesis. Proteins placed by automatic annotation (unreviewed entries).

Sub-pathway: (S)-tetrahydrodipicolinate from L-aspartate
Step 1 of 4: aspartate kinase (EC 2.7.2.4). Genes: YLM1_1140 (A0A126R0U1)
  L-aspartate + ATP = 4-phospho-L-aspartate + ADP [RHEA:23776]
Step 2 of 4: aspartate-semialdehyde dehydrogenase (EC 1.2.1.11). Genes: asd (YLM1_1137, A0A126R0V9)
  L-aspartate 4-semialdehyde + phosphate + NADP(+) = 4-phospho-L-aspartate + NADPH + H(+) [RHEA:24284]
Step 3 of 4: 4-hydroxy-tetrahydrodipicolinate synthase (EC 4.3.3.7). Genes: dapA (YLM1_1139, A0A126R0Y2)
  L-aspartate 4-semialdehyde + pyruvate = (2S,4S)-4-hydroxy-2,3,4,5-tetrahydrodipicolinate + H2O + H(+) [RHEA:34171]
Step 4 of 4: 4-hydroxy-tetrahydrodipicolinate reductase (EC 1.17.1.8). Genes: dapB (YLM1_1138, A0A126R234)
  (S)-2,3,4,5-tetrahydrodipicolinate + NAD(+) + H2O = (2S,4S)-4-hydroxy-2,3,4,5-tetrahydrodipicolinate + NADH + H(+) [RHEA:35323]
  (S)-2,3,4,5-tetrahydrodipicolinate + NADP(+) + H2O = (2S,4S)-4-hydroxy-2,3,4,5-tetrahydrodipicolinate + NADPH + H(+) [RHEA:35331]

Sub-pathway: LL-2,6-diaminopimelate from (S)-tetrahydrodipicolinate (aminotransferase route)
Step 1 of 1: LL-diaminopimelate aminotransferase (EC 2.6.1.83). Genes: dapL (YLM1_0501, A0A126QYY9)
  (2S,6S)-2,6-diaminopimelate + 2-oxoglutarate = (S)-2,3,4,5-tetrahydrodipicolinate + L-glutamate + H2O + H(+) [RHEA:23988]

Sub-pathway: DL-2,6-diaminopimelate from LL-2,6-diaminopimelate
Step 1 of 1: diaminopimelate epimerase (EC 5.1.1.7). Genes: dapF (YLM1_1520, A0A126R1V8)
  (2S,6S)-2,6-diaminopimelate = meso-2,6-diaminopimelate [RHEA:15393]

Sub-pathway: L-lysine from DL-2,6-diaminopimelate
Step 1 of 1: diaminopimelate decarboxylase (EC 4.1.1.20). Genes: lysA (YLM1_1521, A0A126R209)
  meso-2,6-diaminopimelate + H(+) = L-lysine + CO2 [RHEA:15101]
